Spermidine biosynthesis in Streptomyces malaysiense

Class: Amine and polyamine biosynthesis. Proteins placed by automatic annotation (unreviewed entries).

Sub-pathway: spermidine from putrescine
Step 1 of 1: spermidine synthase (EC 2.5.1.16). Genes: speE (VT52_008510, A0A1J4Q7A7)
  S-adenosyl 3-(methylsulfanyl)propylamine + putrescine = S-methyl-5'-thioadenosine + spermidine + H(+) [RHEA:12721]
